MapMan bin: Protein degradation > 26S proteasome > 20S core protease > beta-type subunits > beta type-7 component
Species: Galdieria sulphuraria
Database: MapMan bin assignment (Mercator4 X4, Ensembl Plants 39)
Identifier: 19.2.1.2.7
Parent bin: Protein degradation > 26S proteasome > 20S core protease > beta-type subunits

Genes assigned to this bin (1):
- Gasu_30300 (20S proteasome subunit beta 7)
